Protein biosynthesis > organelle machinery > mitochondrial ribosome > large ribosomal subunit proteome > component mtRPL3
Avicennia marina, MapMan bin assignment (PLAZA 5.0)

Identifier: 17.7.1.1.4
Parent bin: Protein biosynthesis > organelle machinery > mitochondrial ribosome > large ribosomal subunit proteome

Genes assigned to this bin (1):
- MSTRG.10168
